N(7)-methylguanine-tRNA biosynthesis in Sandaracinobacter neustonicus

Class: tRNA modification. Proteins placed by automatic annotation (unreviewed entries).

Member: tRNA (guanine(46)-N(7))-methyltransferase (EC 2.1.1.33). Genes: trmB (FJQ54_13300, A0A501XG03)
  guanosine(46) in tRNA + S-adenosyl-L-methionine = N(7)-methylguanosine(46) in tRNA + S-adenosyl-L-homocysteine [RHEA:42708]
